Transport, Outer Membrane in Thauera humireducens SgZ 1
Subsystem of EMBL GEMs Thauera humireducens SgZ 1, a genome-scale metabolic model of Thauera humireducens SgZ 1. It holds 25 reactions and 11 genes.
The model file names no subsystems; reactions are grouped by the subsystem or pathway that their identifiers have in BiGG, VMH, KEGG or MetaCyc, so a group may be only a fragment of its pathway.

- 3,4-Dihydroxybenzoate [extracellular space] <-> 3,4-Dihydroxybenzoate [periplasm]. 3,4DHBZt2, no gene assigned.
- 3-Methylbutanoic acid [extracellular space] <-> 3-Methylbutanoic acid [periplasm]. 3-methylbutanoic acid transport via diffusion (extracellular to periplasm), encoded by WP_004260905.1.
- 4-Hydroxybenzaldehyde [extracellular space] <-> 4-Hydroxybenzaldehyde [periplasm]. 4-hydroxybenzaldehyde transport via diffusion (extracellular to periplasm), encoded by WP_004260905.1.
- 4-Hydroxybenzoate [extracellular space] <-> 4-Hydroxybenzoate [periplasm]. 4-Hydroxybenzoate transport (extracellular), encoded by WP_004260905.1.
- Choline sulfate [extracellular space] <-> Choline sulfate [periplasm]. CHOLS LPAREN ex RPAREN, encoded by WP_004259502.1.
- Dodecanoate (n-C12:0) [extracellular space] -> Dodecanoate (n-C12:0) [periplasm]. Fatty acid (dodecanoate) transport via facilitated irreversible diffusion (extracellular to periplasm), encoded by WP_004253719.1.
- Fe-enterobactin [extracellular space] + H+ [periplasm] -> H+ [cytosol] + Fe-enterobactin [periplasm]. Fe-enterobactin transport via ton system (extracellular), no gene assigned.
- Guanine [extracellular space] <-> Guanine [periplasm]. Guanine transport via diffusion (extracellular to periplasm), encoded by WP_004260905.1.
- Hexadecanoate (n-C16:0) [extracellular space] -> Hexadecanoate (n-C16:0) [periplasm]. Hexadecanoate transport via facilitated irreversible diffusion (extracellular to periplasm), encoded by WP_004253719.1.
- Hexadecenoate (n-C16:1) [extracellular space] -> Hexadecenoate (n-C16:1) [periplasm]. Hexadecenoate transport via facilitated irreversible diffusion (extracellular to periplasm), encoded by WP_004253719.1.
- 4-Hydroxyphenylacetate [extracellular space] <-> 4-Hydroxyphenylacetate [periplasm]. 4-hydroxyphenylacetate transport via diffusion (extracellular to periplasm), encoded by WP_048707200.1.
- Isobutyrate [extracellular space] <-> Isobutyrate [periplasm]. Isobutyrate transport via diffusion (extracellular to periplasm), encoded by WP_004260905.1.
- KDO(2)-lipid IV(A) [periplasm] -> KDO(2)-lipid IV(A) [extracellular space]. KDO(2)-lipid IV A transport via vector (periplasm to extracellular), no gene assigned.
- Octadecanoate (n-C18:0) [extracellular space] -> Octadecanoate (n-C18:0) [periplasm]. Octadecanoate transport via facilitated irreversible diffusion (extracellular to periplasm), encoded by WP_004253719.1.
- Octadecenoate (n-C18:1) [extracellular space] -> Octadecenoate (n-C18:1) [periplasm]. Octadecenoate (n-C18:1) transport via facilitated irreversible diffusion (extracellular to periplasm), encoded by WP_004253719.1.
- Oxalate [extracellular space] <-> Oxalate [periplasm]. Oxalate:Formate antiporter (extracellular to periplasm), encoded by WP_004260905.1.
- H+ [periplasm] + Salmochelin-S4-Fe-III [extracellular space] -> H+ [cytosol] + Salmochelin-S4-Fe-III [periplasm]. Salmochelin S4 Fe III transport via ton system extracellular, encoded by WP_004262257.1 and WP_048706353.1 and WP_048707109.1 and WP_082794316.1.
- Toluene [extracellular space] <-> Toluene [periplasm]. Toluene  outer membrane porin transport, encoded by WP_004260905.1.
- Tetradecanoate (n-C14:0) [extracellular space] -> Tetradecanoate (n-C14:0) [periplasm]. Tetradecanoate transport via facilitated irreversible diffusion (extracellular to periplasm), encoded by WP_004253719.1.
- Tetradecenoate (n-C14:1) [extracellular space] -> Tetradecenoate (n-C14:1) [periplasm]. Tetradecenoate transport via facilitated irreversible diffusion (extracellular to periplasm), encoded by WP_004253719.1.
- Vanillin [extracellular space] <-> Vanillin [periplasm]. Vanillin transport via diffusion  extracellular to periplasm, no gene assigned.
- Novobiocin [extracellular space] <-> Novobiocin [periplasm]. Novobiocin transport via diffusion (extracellular to periplasm), spontaneous (no gene).
- H+ [periplasm] + Novobiocin [periplasm] -> H+ [cytosol] + Novobiocin [extracellular space]. Novobiocin transport via TolC system, encoded by WP_048706012.1 and WP_048707336.1 and WP_048707337.1.
- Rifampin [extracellular space] <-> Rifampin [periplasm]. Rifampin transport via diffusion (extracellular to periplasm), spontaneous (no gene).
- H+ [periplasm] + Rifampin [periplasm] -> H+ [cytosol] + Rifampin [extracellular space]. Rifampin transport via TolC system, encoded by WP_048706012.1 and WP_048707336.1 and WP_048707337.1.